# Cell cycle organisation > cytokinesis > preprophase microtubule organization > TON1-TRM-PP2A (TTP) preprophase band formation complex > scaffolding component PP2A-phosphatase

Organism: Glycine max
Source: MapMan bin assignment (PLAZA 5.0)

Genes assigned to this bin (5):
LOC100799440, LOC100796862, LOC100811658, LOC100819623, LOC100781098

Identifier: 13.4.1.2.4
Parent bin: Cell cycle organisation > cytokinesis > preprophase microtubule organization > TON1-TRM-PP2A (TTP) preprophase band formation complex
